Pathway: Phosphonate and phosphinate metabolism - Sinorhizobium numidicum
KEGG pathway enu00440
Organism: Sinorhizobium numidicum (Prokaryotes > Bacteria > Alphaproteobacteria > Sinorhizobium)
The steps and any description are KEGG's general ones. This genome's genes are matched to them by orthology.
Class: Metabolism > Metabolism of other amino acids

Natural products containing carbon-phosphorous bonds, so-called C-P compounds, are derivatives of phosphonate and phosphinate with substitution of alkyl group for hydrogen of phosphorus-hydrogen bonds. C-P compounds have been found in many organisms, but only protists and bacteria, mostly Actinobacteria, have biosynthetic capacity. A common reaction in the biosynthetic pathway is C-P bond forming reaction from phosphoenolpyruvate (PEP) to phosphonopyruvate (PnPy) catalyzed by PEP phosphomutase. 2-Aminoethylphosphonate (AEP) is the most abundant C-P compound in the natural world. AEP derivatives include phosphonoprotein, phosphonoglycan, and phosphonolipid. Other known C-P compounds are bioactive substances used in medicine (antibiotics) and agriculture (herbicide) such as fosfomycin, FR-33289, rhizocticin, and bialaphos.

Reactions
Phosphoenolpyruvate <=> 3-Phosphonopyruvate (R00661, EC 5.4.2.9). Catalysed by phosphoenolpyruvate phosphomutase: aepX (PYH37_006200).
Methylphosphonate => alpha-D-Ribose 1-methylphosphonate 5-triphosphate. ATP + Methylphosphonate <=> alpha-D-Ribose 1-methylphosphonate 5-triphosphate + Adenine (R10185, EC 2.7.8.37). Catalysed by alpha-D-ribose 1-methylphosphonate 5-triphosphate synthase subunit PhnL: phnL (PYH37_001199); alpha-D-ribose 1-methylphosphonate 5-triphosphate synthase subunit PhnI: PYH37_001196; alpha-D-ribose 1-methylphosphonate 5-triphosphate synthase subunit PhnG: phnG (PYH37_001194).
alpha-D-Ribose 1-methylphosphonate 5-triphosphate => alpha-D-Ribose 1-methylphosphonate 5-phosphate. alpha-D-Ribose 1-methylphosphonate 5-triphosphate + H2O <=> alpha-D-Ribose 1-methylphosphonate 5-phosphate + Diphosphate (R10186, EC 3.6.1.63). Catalysed by alpha-D-ribose 1-methylphosphonate 5-triphosphate diphosphatase: PYH37_000706.
alpha-D-Ribose 1-methylphosphonate 5-phosphate => Methane + alpha-D-Ribose 1,2-cyclic phosphate 5-phosphate. alpha-D-Ribose 1-methylphosphonate 5-phosphate + S-Adenosyl-L-methionine + Reduced acceptor <=> alpha-D-Ribose 1,2-cyclic phosphate 5-phosphate + Methane + L-Methionine + 5'-Deoxyadenosine + Acceptor (R10204, EC 4.7.1.1). Catalysed by alpha-D-ribose 1-methylphosphonate 5-phosphate C-P lyase: PYH37_001197.
alpha-D-Ribose 1,2-cyclic phosphate 5-phosphate => D-Ribose 1,5-bisphosphate. alpha-D-Ribose 1,2-cyclic phosphate 5-phosphate + H2O <=> D-Ribose 1,5-bisphosphate (R10205, EC 3.1.4.55). Catalysed by phosphoribosyl 1,2-cyclic phosphate phosphodiesterase: PYH37_004055.
